# VEGF signaling pathway - Pezoporus occidentalis (night parrot)
KEGG pathway pocc04370
Organism: Pezoporus occidentalis (night parrot) (Eukaryotes > Animals > Birds > Psittaciformes)
Genes are placed on KEGG's reference pathway by orthology. The organism may not use every step.
Only part of this genome's gene assignments is listed here.
Class: Environmental Information Processing > Signal transduction

There is now much evidence that VEGFR-2 is the major mediator of VEGF-driven responses in endothelial cells and it is considered to be a crucial signal transducer in both physiologic and pathologic angiogenesis. The binding of VEGF to VEGFR-2 leads to a cascade of different signaling pathways, resulting in the up-regulation of genes involved in mediating the proliferation and migration of endothelial cells and promoting their survival and vascular permeability. For example, the binding of VEGF to VEGFR-2 leads to dimerization of the receptor, followed by intracellular activation of the PLCgamma;PKC-Raf kinase-MEK-mitogen-activated protein kinase (MAPK) pathway and subsequent initiation of DNA synthesis and cell growth, whereas activation of the phosphatidylinositol 3' -kinase (PI3K)-Akt pathway leads to increased endothelial-cell survival. Activation of PI3K, FAK, and p38 MAPK is implicated in cell migration signaling.

Interactions and regulation (reference wiring, genes placed by orthology)
* Key: -> activation, -| inhibition, => induced expression, =| repressed expression, --- binding, -+- dissociation, ..> indirect effect, -/- lost interaction, ... state change.
* VEGFA -> KDR
* KDR -> PLCG1/PLCG2/134167834 [PLCG1]; SHC2; PTK2; CDC42; PIK3CA group (PIK3CA, PIK3CD, PIK3CB, PIK3R1, PIK3R3, PIK3R2); SRC
* PLCG1/PLCG2/134167834 [PLCG1] -> PPP3CC group (PPP3CC, PPP3CB, PPP3CA, PPP3R1); NOS3 via Calcium cation
* PLCG1/PLCG2/134167834 [PLCG1] -> PRKCA/PRKCB/PRKCG via Diacylglycerol
* PRKCA/PRKCB/PRKCG -> RAF1
* PRKCA/PRKCB/PRKCG -> SPHK1 (phosphorylation)
* SPHK1 ..> KRAS/NRAS
* KRAS/NRAS -> RAF1
* RAF1 -> MAP2K1/MAP2K2 (phosphorylation)
* MAP2K1/MAP2K2 -> MAPK1 (phosphorylation)
* SRC -> PIK3CA group
* PIK3CA group -> RAC2; AKT1/AKT3/AKT2 via Phosphatidylinositol-3,4,5-trisphosphate
* AKT1/AKT3/AKT2 -> NOS3 (phosphorylation)
* CDC42 -> MAPK13 group (MAPK13, MAPK14, MAPK12, MAPK11)
* MAPK13 group -> MAPKAPK2/MAPKAPK3 (phosphorylation)

Genes
* PIK3CA (134155599): phosphatidylinositol-4,5-bisphosphate 3-kinase catalytic subunit alpha/beta/delta [K00922; EC 2.7.1.153]
* PIK3CD (134156362): phosphatidylinositol-4,5-bisphosphate 3-kinase catalytic subunit alpha/beta/delta [K00922; EC 2.7.1.153]
* PIK3CB (134160838): phosphatidylinositol-4,5-bisphosphate 3-kinase catalytic subunit alpha/beta/delta [K00922; EC 2.7.1.153]
* PLCG1 (134159299): phosphatidylinositol phospholipase C, gamma-1 [K01116; EC 3.1.4.11]
* 134167834: phosphatidylinositol phospholipase C, gamma-1 [K01116; EC 3.1.4.11]
* PIK3R1 (134160385): phosphoinositide-3-kinase regulatory subunit alpha/beta/delta [K02649]
* PIK3R3 (134165835): phosphoinositide-3-kinase regulatory subunit alpha/beta/delta [K02649]
* PIK3R2 (134168154): phosphoinositide-3-kinase regulatory subunit alpha/beta/delta [K02649]
* PRKCA (134160514): classical protein kinase C alpha type [K02677; EC 2.7.11.13]
* PPP3CC (134162759): serine/threonine-protein phosphatase 2B catalytic subunit [K04348; EC 3.1.3.16]
* PPP3CB (134166649): serine/threonine-protein phosphatase 2B catalytic subunit [K04348; EC 3.1.3.16]
* PPP3CA (134173045): serine/threonine-protein phosphatase 2B catalytic subunit [K04348; EC 3.1.3.16]
* RAF1 (134164591): RAF proto-oncogene serine/threonine-protein kinase [K04366; EC 2.7.11.1]
* MAP2K1 (134155031): mitogen-activated protein kinase kinase 1 [K04368; EC 2.7.12.2]
* MAP2K2 (134166987): mitogen-activated protein kinase kinase 2 [K04369; EC 2.7.12.2]
* MAPK1 (134170228): mitogen-activated protein kinase 1/3 [K04371; EC 2.7.11.24]
* CDC42 (134167556): cell division control protein 42 [K04393]
* MAPK13 (134167212): p38 MAP kinase [K04441; EC 2.7.11.24]
* MAPK14 (134167214): p38 MAP kinase [K04441; EC 2.7.11.24]
* MAPK12 (134171733): p38 MAP kinase [K04441; EC 2.7.11.24]
* MAPK11 (134171735): p38 MAP kinase [K04441; EC 2.7.11.24]
* MAPKAPK2 (134156964): mitogen-activated protein kinase-activated protein kinase 2 [K04443; EC 2.7.11.1]
* MAPKAPK3 (134159363): mitogen-activated protein kinase-activated protein kinase 3 [K04444; EC 2.7.11.1]
* AKT1 (134168417): RAC serine/threonine-protein kinase [K04456; EC 2.7.11.1]
* AKT3 (134173394): RAC serine/threonine-protein kinase [K04456; EC 2.7.11.1]
* AKT2 (134174047): RAC serine/threonine-protein kinase [K04456; EC 2.7.11.1]
* SPHK1 (134174629): sphingosine kinase [K04718; EC 2.7.1.91]
* KDR (134156156): kinase insert domain protein receptor [K05098; EC 2.7.10.1]
* VEGFA (134169234): vascular endothelial growth factor A [K05448]
* SRC (134175889): tyrosine-protein kinase Src [K05704; EC 2.7.10.2]
* PTK2 (134167836): focal adhesion kinase 1 [K05725; EC 2.7.10.2]
* PLCG2 (134163460): phosphatidylinositol phospholipase C, gamma-2 [K05859; EC 3.1.4.11]
* PPP3R1 (134159807): serine/threonine-protein phosphatase 2B regulatory subunit [K06268]
* KRAS (134172044): GTPase KRas [K07827]
* NRAS (134157089): GTPase NRas [K07828]
* RAC2 (134155427): Ras-related C3 botulinum toxin substrate 2 [K07860]
* PTGS2 (134157391): prostaglandin-endoperoxide synthase 2 [K11987; EC 1.14.99.1]
* NOS3 (134163361): nitric-oxide synthase, endothelial [K13242; EC 1.14.13.39]
* SHC2 (134166922): SHC-transforming protein 2 [K17447]
* PRKCB (134161689): classical protein kinase C beta type [K19662; EC 2.7.11.13]
* PRKCG (134174504): classical protein kinase C gamma type [K19663; EC 2.7.11.13]
